Organism: Oryza sativa ssp. japonica
Source: MapMan bin assignment (PLAZA 5.0)

Genes assigned to this bin (1):
- LOC4340496 (mediator of RNA polymerase II transcription subunit 6)

MapMan bin: RNA biosynthesis > RNA polymerase II-dependent transcription > transcription co-activation > MEDIATOR complex > head module > component MED6
Identifier: 15.3.4.4.1.1
Parent bin: RNA biosynthesis > RNA polymerase II-dependent transcription > transcription co-activation > MEDIATOR complex > head module
